One subsystem of EMBL GEMs Rheinheimera salexigens KH87, a genome-scale metabolic model of Rheinheimera salexigens KH87: 20 reactions and 19 genes.
The model file names no subsystems; reactions are grouped by the subsystem or pathway that their identifiers have in BiGG, VMH, KEGG or MetaCyc, so a group may be only a fragment of its pathway.

1. 3-hydroxyisobutyryl-CoA hydrolase, EC 3.1.2.4
   H2O + (S)-3-Hydroxyisobutyryl-CoA → Coenzyme A + H+ + 3-Hydroxy-2-methylpropanoate  (cytosol)
   Genes: WP_070049721.1

2. 3-hydroxyisobutyrate dehydrogenase, EC 1.1.1.35
   Nicotinamide adenine dinucleotide + 3-Hydroxy-2-methylpropanoate → H+ + Nicotinamide adenine dinucleotide - reduced + (S)-Methylmalonate semialdehyde  (cytosol)
   Genes: WP_070049777.1

3. Acetolactate synthase, EC 2.2.1.6
   H+ + 2 Pyruvate → (S)-2-Acetolactate + CO2  (cytosol)
   Genes: (WP_070048006.1 and WP_070048007.1) or (WP_070048018.1 and WP_070048019.1)

4. Ketol-acid reductoisomerase (2,3-dihydroxy-3-methylbutanoate), EC 1.1.1.86
   (R)-2,3-Dihydroxy-3-methylbutanoate + Nicotinamide adenine dinucleotide phosphate ⇌ (S)-2-Acetolactate + H+ + Nicotinamide adenine dinucleotide phosphate - reduced  (cytosol)
   Genes: WP_070048184.1

5. Acyl CoA dehydrogenase  isobutyryl CoA, EC 1.3.99.2
   O2 + 2 Isobutyryl-CoA → 2 H2O + 2 2-Methylprop-2-enoyl-CoA  (cytosol)
   Genes: WP_070049780.1

6. Dihydroxy-acid dehydratase (2,3-dihydroxy-3-methylbutanoate), EC 4.2.1.9
   (R)-2,3-Dihydroxy-3-methylbutanoate → 3-Methyl-2-oxobutanoate + H2O  (cytosol)
   Genes: WP_070048008.1 or WP_070048855.1

7. 2-isopropylmalate synthase, EC 2.3.3.13
   3-Methyl-2-oxobutanoate + Acetyl-CoA + H2O → 3-Carboxy-3-hydroxy-4-methylpentanoate + Coenzyme A + H+  (cytosol)
   Genes: WP_070048049.1

8. 2-isopropylmalate hydratase, EC 4.2.1.33
   2-Isopropylmaleate + H2O ⇌ 3-Carboxy-3-hydroxy-4-methylpentanoate  (cytosol)
   Genes: WP_070049272.1 or (WP_070048050.1 and WP_070048051.1) or (WP_070048051.1 and WP_070049272.1)

9. Valine dehydrogenase, EC 1.4.1.23, 1.4.1.9
   H2O + Nicotinamide adenine dinucleotide + L-Valine ⇌ 3-Methyl-2-oxobutanoate + H+ + Nicotinamide adenine dinucleotide - reduced + Ammonium  (cytosol)
   Genes: WP_070050751.1

10. Valine transaminase, EC 2.6.1.6
   2-Oxoglutarate + L-Valine ⇌ 3-Methyl-2-oxobutanoate + L-Glutamate  (cytosol)
   Genes: WP_070050494.1

11. Isoleucine transaminase, EC 2.6.1.42
   2-Oxoglutarate + L-Isoleucine ⇌ (S)-3-Methyl-2-oxopentanoate + L-Glutamate  (cytosol)
   Genes: WP_070050494.1

12. Leucine transaminase, EC 2.6.1.67
   2-Oxoglutarate + L-Leucine ⇌ 4-Methyl-2-oxopentanoate + L-Glutamate  (cytosol)
   Genes: WP_070050494.1

13. L leucine dehydrogenase, EC 1.4.1.9
   H2O + L-Leucine + Nicotinamide adenine dinucleotide ⇌ 4-Methyl-2-oxopentanoate + H+ + Nicotinamide adenine dinucleotide - reduced + Ammonium  (cytosol)
   Genes: WP_070050751.1

14. 3-isopropylmalate dehydrogenase, EC 1.1.1.85
   3-Carboxy-2-hydroxy-4-methylpentanoate + Nicotinamide adenine dinucleotide → 3-Carboxy-4-methyl-2-oxopentanoate + H+ + Nicotinamide adenine dinucleotide - reduced  (cytosol)
   Genes: WP_083256535.1

15. 2-Oxo-4-methyl-3-carboxypentanoate decarboxylation, EC 1.1.1.85
   3-Carboxy-4-methyl-2-oxopentanoate + H+ → 4-Methyl-2-oxopentanoate + CO2  (cytosol)
   Genes: WP_083256535.1 (can also be spontaneous)

16. 3-isopropylmalate dehydratase, EC 4.2.1.33
   3-Carboxy-2-hydroxy-4-methylpentanoate ⇌ 2-Isopropylmaleate + H2O  (cytosol)
   Genes: WP_070049272.1 or (WP_070048050.1 and WP_070048051.1) or (WP_070048051.1 and WP_070049272.1)

17. L-threonine deaminase, EC 4.3.1.19
   L-Threonine → 2-Oxobutanoate + Ammonium  (cytosol)
   Genes: WP_070048009.1 or WP_070048999.1

18. 2-aceto-2-hydroxybutanoate synthase, EC 2.2.1.6
   2-Oxobutanoate + H+ + Pyruvate → (S)-2-Aceto-2-hydroxybutanoate + CO2  (cytosol)
   Genes: (WP_070048006.1 and WP_070048007.1) or (WP_070048018.1 and WP_070048019.1)

19. Ketol-acid reductoisomerase (2-Acetolactate), EC 1.1.1.86
   (S)-2-Aceto-2-hydroxybutanoate + H+ + Nicotinamide adenine dinucleotide phosphate - reduced ⇌ (R)-2,3-Dihydroxy-3-methylpentanoate + Nicotinamide adenine dinucleotide phosphate  (cytosol)
   Genes: WP_070048184.1

20. Dihydroxy-acid dehydratase (2,3-dihydroxy-3-methylpentanoate), EC 4.2.1.9
   (R)-2,3-Dihydroxy-3-methylpentanoate → (S)-3-Methyl-2-oxopentanoate + H2O  (cytosol)
   Genes: WP_070048008.1 or WP_070048855.1

Subsystem: Valine, leucine, and isoleucine metabolism